16bestgem Scytosiphon promiscuus MALE: Reactions with no subsystem (part 10 of 13)
Organism: Scytosiphon promiscuus
1068 reactions and 3370 genes.

808. RXN-19552
   S-(4-hydroxy-3-methylbutan-2-yl)-L-cysteine + H2O -> 2-methyl-3-sulfanylbutan-1-ol + pyruvate + ammonium  (cytosol)
   Genes: (S_promiscuus_M_contig10_860_1) or (S_promiscuus_M_contig1_392_1) or (S_promiscuus_M_contig49_14167_1) or (S_promiscuus_M_contig2_5083_1) or (S_promiscuus_M_contig2_5213_1) or (S_promiscuus_M_contig5_14910_1)

809. RXN-19554
   S-(5-hydroxypentan-3-yl)-L-cysteine + H2O -> 3-sulfanylpentan-1-ol + pyruvate + ammonium  (cytosol)
   Genes: (S_promiscuus_M_contig1_392_1) or (S_promiscuus_M_contig49_14167_1) or (S_promiscuus_M_contig10_860_1) or (S_promiscuus_M_contig5_14910_1) or (S_promiscuus_M_contig2_5213_1) or (S_promiscuus_M_contig2_5083_1)

810. RXN-19556
   S-(4-hydroxy-2-methylpentan-2-yl)-L-cysteine + H2O -> 4-methyl-4-sulfanylpentan-2-ol + ammonium + pyruvate  (cytosol)
   Genes: (S_promiscuus_M_contig1_392_1) or (S_promiscuus_M_contig49_14167_1) or (S_promiscuus_M_contig10_860_1) or (S_promiscuus_M_contig5_14910_1) or (S_promiscuus_M_contig2_5213_1) or (S_promiscuus_M_contig2_5083_1)

811. RXN-19558
   S-(4-oxo-2-methylpentan-2-yl)-L-cysteine + H2O -> pyruvate + ammonium + 4-methyl-4-sulfanylpentan-2-one  (cytosol)
   Genes: (S_promiscuus_M_contig49_14167_1) or (S_promiscuus_M_contig1_392_1) or (S_promiscuus_M_contig10_860_1) or (S_promiscuus_M_contig5_14910_1) or (S_promiscuus_M_contig2_5213_1) or (S_promiscuus_M_contig2_5083_1)

812. RXN-19560
   S-benzyl-L-cysteine + H2O -> benzyl thiol + pyruvate + ammonium  (cytosol)
   Genes: (S_promiscuus_M_contig10_860_1) or (S_promiscuus_M_contig49_14167_1) or (S_promiscuus_M_contig1_392_1) or (S_promiscuus_M_contig5_14910_1) or (S_promiscuus_M_contig2_5213_1) or (S_promiscuus_M_contig2_5083_1)

813. RXN-19562
   S-ethyl-L-cysteine + H2O -> ethanethiol + pyruvate + ammonium  (cytosol)
   Genes: (S_promiscuus_M_contig10_860_1) or (S_promiscuus_M_contig1_392_1) or (S_promiscuus_M_contig49_14167_1) or (S_promiscuus_M_contig2_5083_1) or (S_promiscuus_M_contig2_5213_1) or (S_promiscuus_M_contig5_14910_1)

814. RXN-19583
   S-fenclorimyl-L-cysteine + H2O -> 6-chloro-2-phenyl-4-sulfanylpyrimidine + pyruvate + ammonium  (cytosol)
   Genes: (S_promiscuus_M_contig1_392_1) or (S_promiscuus_M_contig49_14167_1) or (S_promiscuus_M_contig10_860_1) or (S_promiscuus_M_contig5_14910_1) or (S_promiscuus_M_contig2_5213_1) or (S_promiscuus_M_contig2_5083_1)

815. RXN-19609
   2,2-dichloroacetate + H2O -> glyoxylate + 2 chloride + 2 H+  (cytosol)
   Genes: (S_promiscuus_M_contig48_14005_1) or (S_promiscuus_M_contig60_16654_1) or (S_promiscuus_M_contig33_10551_1) or (S_promiscuus_M_contig25_7252_1) or (S_promiscuus_M_contig1_228_1) or (S_promiscuus_M_contig9_19096_1) or (S_promiscuus_M_contig3_9359_1 and S_promiscuus_M_contig3_9360_1 and S_promiscuus_M_contig3_9362_1) or (S_promiscuus_M_contig20_5901_1) or (S_promiscuus_M_contig29_8400_1) or (S_promiscuus_M_contig2_5564_1) or (S_promiscuus_M_contig35_10804_1) or (S_promiscuus_M_contig1_514_1) or (S_promiscuus_M_contig3_8967_1 and S_promiscuus_M_contig3_8969_1 and S_promiscuus_M_contig3_8968_1) or (S_promiscuus_M_contig8_18470_1) or (S_promiscuus_M_contig8_18150_1) or (S_promiscuus_M_contig29_8477_1) or (S_promiscuus_M_contig6_16335_1) or (S_promiscuus_M_contig62_16752_1) or (S_promiscuus_M_contig15_3378_1) or (S_promiscuus_M_contig10_943_1) or (S_promiscuus_M_contig19_4370_1) or (S_promiscuus_M_contig43_13389_1) or (S_promiscuus_M_contig3_9105_1) or (S_promiscuus_M_contig30_9638_1) or (S_promiscuus_M_contig45_13683_1) or (S_promiscuus_M_contig3_9359_1 and S_promiscuus_M_contig30_9638_1 and S_promiscuus_M_contig3_9360_1 and S_promiscuus_M_contig1_228_1 and S_promiscuus_M_contig3_8968_1 and S_promiscuus_M_contig3_8967_1 and S_promiscuus_M_contig3_8969_1 and S_promiscuus_M_contig3_9362_1) or (S_promiscuus_M_contig15_3378_1 and S_promiscuus_M_contig60_16654_1) or (S_promiscuus_M_contig55_15566_1 and S_promiscuus_M_contig34_10637_1) or (S_promiscuus_M_contig1_605_1) or (S_promiscuus_M_contig2_5273_1) or (S_promiscuus_M_contig32_10263_1) or (S_promiscuus_M_contig9_19097_1 and S_promiscuus_M_contig9_19096_1) or (S_promiscuus_M_contig44_13461_1) or (S_promiscuus_M_contig4_12627_1) or (S_promiscuus_M_contig41_13041_1)

816. D-aminoacyl-tRNA deacylase
   a glycyl-[tRNAAla] + H2O -> glycine + a tRNAAla + H+  (cytosol)
   Genes: (S_promiscuus_M_contig1_733_1 and S_promiscuus_M_contig13_2135_1) or (S_promiscuus_M_contig19_4462_1) or (S_promiscuus_M_contig13_2135_1) or (S_promiscuus_M_contig1_733_1)

817. D-aminoacyl-tRNA deacylase
   a D-tyrosyl-[tRNATyr] + H2O -> D-tyrosine + a tRNATyr + H+  (cytosol)
   Genes: (S_promiscuus_M_contig19_4462_1) or (S_promiscuus_M_contig1_733_1 and S_promiscuus_M_contig13_2135_1) or (S_promiscuus_M_contig13_2135_1) or (S_promiscuus_M_contig1_733_1)

818. D-aminoacyl-tRNA deacylase
   a D-aspartyl-[tRNAasp] + H2O -> D-aspartate + tRNAasp + H+  (cytosol)
   Genes: (S_promiscuus_M_contig1_733_1 and S_promiscuus_M_contig13_2135_1) or (S_promiscuus_M_contig19_4462_1) or (S_promiscuus_M_contig13_2135_1) or (S_promiscuus_M_contig1_733_1)

819. D-aminoacyl-tRNA deacylase
   a D-tryptophanyl-[tRNATrp] + H2O -> H+ + D-tryptophan + a tRNATrp  (cytosol)
   Genes: (S_promiscuus_M_contig1_733_1 and S_promiscuus_M_contig13_2135_1) or (S_promiscuus_M_contig19_4462_1) or (S_promiscuus_M_contig13_2135_1) or (S_promiscuus_M_contig1_733_1)

820. D-tryptophan:oxygen 2,3-oxidoreductase (decyclizing)
   D-tryptophan + dioxygen -> N-formyl-D-kynurenine  (cytosol)
   Genes: S_promiscuus_M_contig45_13720_1

821. malate dehydrogenase (decarboxylating) (NAD+)
   (S)-malate + NAD+ -> pyruvate + CO2 + NADH  (cytosol)
   Genes: (S_promiscuus_M_contig24_7197_1) or (S_promiscuus_M_contig2_4799_1)

822. RXN-19758
   an α(1,5)-L-arabinan with α(1,2) and α(1,3) branching + H2O -> an α(1,5)-L-arabinan with α(1,3) branching + α-L-arabinofuranose  (cytosol)
   Genes: S_promiscuus_M_contig71_17642_1

823. RXN-19757
   an α(1,5)-L-arabinan with α(1,3) branching + H2O -> an α(1,5)-L-arabinan + α-L-arabinofuranose  (cytosol)
   Genes: S_promiscuus_M_contig71_17642_1

824. alpha-L-arabinan arabinofuranohydrolase
   an α(1,5)-L-arabinan + H2O -> α-L-arabinofuranose + an α(1,5)-L-arabinan  (cytosol)
   Genes: S_promiscuus_M_contig71_17642_1

825. beta-galactosidase
   p-nitrophenyl-β-D-galactoside + H2O -> 4-nitrophenol + Galactose + H+  (cytosol)
   Genes: (S_promiscuus_M_contig5_14283_1) or (S_promiscuus_M_contig1_375_1) or (S_promiscuus_M_contig3_9449_1) or (S_promiscuus_M_contig5_14351_1) or (S_promiscuus_M_contig26_7758_1) or (S_promiscuus_M_contig53_15420_1) or (S_promiscuus_M_contig1_374_1) or (S_promiscuus_M_contig53_15455_1)

826. RXN-19769
   p-nitrophenyl-α-L-arabinofuranoside + H2O -> 4-nitrophenol + α-L-arabinofuranose + H+  (cytosol)
   Genes: S_promiscuus_M_contig71_17642_1

827. ATP:sedoheptulose 7-phosphate
   ATP + D-sedoheptulose -> ADP + D-sedoheptulose 1-phosphate + H+  (cytosol)
   Genes: (S_promiscuus_M_contig28_8276_1) or (S_promiscuus_M_contig13_2418_1 and S_promiscuus_M_contig13_2417_1) or (S_promiscuus_M_contig5_14875_1) or (S_promiscuus_M_contig2_4972_1) or (S_promiscuus_M_contig22_6559_1) or (S_promiscuus_M_contig13_2417_1)

828. RXN-19921
   2''-O-acetyl-ADP-ribose <-> 3''-O-acetyl-ADP-ribose  (cytosol)

829. RXN-19940
   a [peptide] with a C-terminal L-lysine + H2O -> a peptide + L-lysine  (cytosol)
   Genes: (S_promiscuus_M_contig10_1223_1) or (S_promiscuus_M_contig3_9461_1) or (S_promiscuus_M_contig31_9887_1 and S_promiscuus_M_contig31_9891_1 and S_promiscuus_M_contig31_9884_1 and S_promiscuus_M_contig21_6023_1 and S_promiscuus_M_contig31_9890_1 and S_promiscuus_M_contig21_6022_1 and S_promiscuus_M_contig31_9886_1 and S_promiscuus_M_contig31_9888_1) or (S_promiscuus_M_contig31_9885_1) or (S_promiscuus_M_contig21_6021_1) or (S_promiscuus_M_contig16_3741_1) or (S_promiscuus_M_contig31_9888_1 and S_promiscuus_M_contig21_6022_1) or (S_promiscuus_M_contig21_6023_1 and S_promiscuus_M_contig31_9886_1) or (S_promiscuus_M_contig9_19046_1) or (S_promiscuus_M_contig31_9884_1) or (S_promiscuus_M_contig31_9891_1) or (S_promiscuus_M_contig21_6020_1) or (S_promiscuus_M_contig31_9889_1) or (S_promiscuus_M_contig31_9887_1 and S_promiscuus_M_contig31_9890_1 and S_promiscuus_M_contig21_6023_1 and S_promiscuus_M_contig31_9886_1) or (S_promiscuus_M_contig21_6022_1) or (S_promiscuus_M_contig65_16860_1) or (S_promiscuus_M_contig31_9887_1 and S_promiscuus_M_contig31_9884_1 and S_promiscuus_M_contig21_6023_1 and S_promiscuus_M_contig31_9890_1 and S_promiscuus_M_contig21_6022_1 and S_promiscuus_M_contig31_9886_1 and S_promiscuus_M_contig31_9888_1) or (S_promiscuus_M_contig27_8026_1)

830. RXN-19995
   2 geranylgeranyl diphosphate + a protein that ends with an XXCC sequence -> 2 diphosphate + a geranylgeranylated protein that ends with a XXCC sequence  (cytosol)
   Genes: (S_promiscuus_M_contig3_8977_1) or (S_promiscuus_M_contig2_5465_1) or (S_promiscuus_M_contig13_2198_1) or (S_promiscuus_M_contig60_16667_1) or (S_promiscuus_M_contig56_15713_1) or (S_promiscuus_M_contig4_12465_1) or (S_promiscuus_M_contig8_18200_1) or (S_promiscuus_M_contig15_3205_1) or (S_promiscuus_M_contig7_17475_1)

831. RXN-19996
   2 geranylgeranyl diphosphate + a protein that ends with an XCXC sequence -> a geranylgeranylated protein that ends with a XCXC sequence + 2 diphosphate  (cytosol)
   Genes: (S_promiscuus_M_contig3_8977_1) or (S_promiscuus_M_contig2_5465_1) or (S_promiscuus_M_contig13_2198_1) or (S_promiscuus_M_contig60_16667_1) or (S_promiscuus_M_contig56_15713_1) or (S_promiscuus_M_contig4_12465_1) or (S_promiscuus_M_contig8_18200_1) or (S_promiscuus_M_contig15_3205_1) or (S_promiscuus_M_contig7_17475_1)

832. RXN-19997
   2 geranylgeranyl diphosphate + a protein that ends with an CCXX sequence -> a geranylgeranylated protein that ends with a CCXX sequence + 2 diphosphate  (cytosol)
   Genes: (S_promiscuus_M_contig3_8977_1) or (S_promiscuus_M_contig2_5465_1) or (S_promiscuus_M_contig13_2198_1) or (S_promiscuus_M_contig60_16667_1) or (S_promiscuus_M_contig56_15713_1) or (S_promiscuus_M_contig4_12465_1) or (S_promiscuus_M_contig8_18200_1) or (S_promiscuus_M_contig15_3205_1) or (S_promiscuus_M_contig7_17475_1)

833. RXN-20069
   succinamate + H2O -> succinate + ammonium  (cytosol)
   Genes: (S_promiscuus_M_contig36_11273_1) or (S_promiscuus_M_contig3_9408_1) or (S_promiscuus_M_contig14_3095_1 and S_promiscuus_M_contig10_1294_1) or (S_promiscuus_M_contig39_11970_1)

834. RXN-20153
   a 3-oxoacyl-CoA + CoA -> an acyl-CoA + acetyl-CoA  (cytosol)
   Genes: (S_promiscuus_M_contig44_13460_1) or (S_promiscuus_M_contig14_2845_1) or (S_promiscuus_M_contig33_10474_1) or (S_promiscuus_M_contig21_6197_1) or (S_promiscuus_M_contig39_11944_1)

835. Acetyl-CoA:N-acetylneuraminate 7-O-acetyltransferase
   N-acetylneuraminate + acetyl-CoA -> N-acetyl-7-O-acetylneuraminate + CoA  (cytosol)
   Genes: (S_promiscuus_M_contig18_4234_1) or (S_promiscuus_M_contig28_8184_1) or (S_promiscuus_M_contig56_15713_1)

836. acetyl-CoA:alpha-glucosaminide N-acetyltransferase
   α-D-glucosaminide-[heparan sulfate] + acetyl-CoA <-> N-acetyl-α-D-glucosaminide-[heparan sulfate] + CoA  (cytosol)
   Genes: (S_promiscuus_M_contig28_8319_1 and S_promiscuus_M_contig28_8305_1) or (S_promiscuus_M_contig27_8072_1)

837. Acetyl-CoA:carnitine O-acetyltransferase
   acetyl-CoA + L-carnitine <-> O-acetyl-L-carnitine + CoA  (cytosol)
   Genes: (S_promiscuus_M_contig19_4659_1) or (S_promiscuus_M_contig13_2403_1)

838. acetyl-CoA:enzyme N6-(dihydrolipoyl)lysine S-acetyltransferase
   acetyl-CoA + dihydrolipoamide -> CoA + S-acetyldihydrolipoamide  (cytosol)
   Genes: (S_promiscuus_M_contig2_5591_1) or (S_promiscuus_M_contig30_9733_1) or (S_promiscuus_M_contig38_11524_1) or (S_promiscuus_M_contig3_8887_1) or (S_promiscuus_M_contig7_17043_1) or (S_promiscuus_M_contig7_17505_1) or (S_promiscuus_M_contig2_5592_1) or (S_promiscuus_M_contig14_2749_1) or (S_promiscuus_M_contig10_758_1) or (S_promiscuus_M_contig48_14033_1 and S_promiscuus_M_contig48_14034_1)

839. Acetyl-CoA:gentamicin-C1a N2'-acetyltransferase
   gentamicin C1a + acetyl-CoA <-> H+ + N2'-acetylgentamicin C1A + CoA  (cytosol)
   Genes: S_promiscuus_M_contig13_2331_1

840. HISTONE-ACETYLTRANSFERASE-RXN
   acetyl-CoA + a [histone]-L-lysine -> a [histone]-N6-acetyl-L-lysine + CoA + H+  (cytosol)
   Genes: (S_promiscuus_M_contig5_14641_1) or (S_promiscuus_M_contig6_16280_1) or (S_promiscuus_M_contig30_9575_1) or (S_promiscuus_M_contig50_15081_1) or (S_promiscuus_M_contig17_3984_1) or (S_promiscuus_M_contig22_6409_1) or (S_promiscuus_M_contig2_5102_1) or (S_promiscuus_M_contig8_17840_1) or (S_promiscuus_M_contig4_12074_1) or (S_promiscuus_M_contig39_11962_1) or (S_promiscuus_M_contig11_1384_1) or (S_promiscuus_M_contig6_16385_1) or (S_promiscuus_M_contig24_7151_1) or (S_promiscuus_M_contig29_8487_1) or (S_promiscuus_M_contig31_9914_1) or (S_promiscuus_M_contig31_9917_1) or (S_promiscuus_M_contig10_1270_1) or (S_promiscuus_M_contig35_11005_1) or (S_promiscuus_M_contig31_9914_1 and S_promiscuus_M_contig31_9915_1) or (S_promiscuus_M_contig2_5220_1) or (S_promiscuus_M_contig5_14726_1) or (S_promiscuus_M_contig10_802_1) or (S_promiscuus_M_contig15_3179_1) or (S_promiscuus_M_contig20_5921_1) or (S_promiscuus_M_contig31_10095_1) or (S_promiscuus_M_contig8_18262_1) or (S_promiscuus_M_contig26_7718_1) or (S_promiscuus_M_contig25_7368_1) or (S_promiscuus_M_contig14_2999_1) or (S_promiscuus_M_contig13_2622_1) or (S_promiscuus_M_contig31_9915_1) or (S_promiscuus_M_contig8_18391_1 and S_promiscuus_M_contig8_18393_1 and S_promiscuus_M_contig8_18395_1) or (S_promiscuus_M_contig6_16006_1) or (S_promiscuus_M_contig8_18391_1) or (S_promiscuus_M_contig13_2136_1) or (S_promiscuus_M_contig37_11377_1) or (S_promiscuus_M_contig37_11377_1 and S_promiscuus_M_contig37_11379_1) or (S_promiscuus_M_contig6_16407_1) or (S_promiscuus_M_contig6_16406_1)

841. HDAC
   a [histone]-N6-acetyl-L-lysine + H2O -> a [histone]-L-lysine + acetate  (cytosol)
   Genes: (S_promiscuus_M_contig36_11127_1) or (S_promiscuus_M_contig19_4509_1) or (S_promiscuus_M_contig7_17558_1) or (S_promiscuus_M_contig18_4130_1) or (S_promiscuus_M_contig7_17252_1) or (S_promiscuus_M_contig7_17183_1) or (S_promiscuus_M_contig32_10327_1) or (S_promiscuus_M_contig31_10061_1) or (S_promiscuus_M_contig26_7515_1) or (S_promiscuus_M_contig50_15095_1) or (S_promiscuus_M_contig41_12924_1) or (S_promiscuus_M_contig10_982_1) or (S_promiscuus_M_contig11_1354_1) or (S_promiscuus_M_contig6_16584_1) or (S_promiscuus_M_contig2_4834_1) or (S_promiscuus_M_contig20_5871_1) or (S_promiscuus_M_contig19_4603_1) or (S_promiscuus_M_contig49_14197_1) or (S_promiscuus_M_contig2_5283_1) or (S_promiscuus_M_contig3_9165_1 and S_promiscuus_M_contig3_9166_1 and S_promiscuus_M_contig3_9164_1) or (S_promiscuus_M_contig41_13078_1) or (S_promiscuus_M_contig10_853_1 and S_promiscuus_M_contig10_854_1) or (S_promiscuus_M_contig37_11377_1) or (S_promiscuus_M_contig11_1795_1) or (S_promiscuus_M_contig10_982_1 and S_promiscuus_M_contig31_10061_1)

842. RXN-17865
   acetyl-CoA + an N-terminal-L-seryl-[histone H2A] -> an N-terminal Nα-acetyl-L-seryl-[histone H2A] + CoA + H+  (cytosol)
   Genes: S_promiscuus_M_contig11_1384_1

843. RXN-17866
   acetyl-CoA + an N-terminal-L-seryl-[histone H4] -> an N-terminal Nα-acetyl-L-seryl-[histone H4] + CoA + H+  (cytosol)
   Genes: S_promiscuus_M_contig11_1384_1

844. RXN-17867
   acetyl-CoA + an N-terminal L-methionyl-L-lysyl-[protein] -> an N-terminal Nα-acetyl-L-methionyl-L-lysyl-[protein] + CoA + H+  (cytosol)
   Genes: (S_promiscuus_M_contig22_6409_1) or (S_promiscuus_M_contig1_574_1) or (S_promiscuus_M_contig5_14482_1)

845. RXN-17868
   acetyl-CoA + an N-terminal-L-methionyl-L-valyl-[protein] -> an N-terminal Nα-acetyl-L-methionyl-L-valyl-[protein] + CoA + H+  (cytosol)
   Genes: (S_promiscuus_M_contig22_6409_1) or (S_promiscuus_M_contig5_14482_1) or (S_promiscuus_M_contig1_574_1)

846. RXN-17869
   acetyl-CoA + an N-terminal-L-methionyl-L-alanyl-[protein] -> an N-terminal-Nα-acetyl-L-methionyl-L-alanyl-[protein] + CoA + H+  (cytosol)
   Genes: (S_promiscuus_M_contig22_6409_1) or (S_promiscuus_M_contig5_14482_1) or (S_promiscuus_M_contig1_574_1)

847. RXN-17870
   acetyl-CoA + an N-terminal-L-methionyl-L-seryl-[protein] -> an N-terminal Nα-acetyl-L-methionyl-L-seryl-[protein] + CoA + H+  (cytosol)
   Genes: (S_promiscuus_M_contig22_6409_1) or (S_promiscuus_M_contig5_14482_1) or (S_promiscuus_M_contig1_574_1)

848. RXN-17871
   acetyl-CoA + an N-terminal-L-methionyl-L-threonyl-[protein] -> an N-terminal Nα-acetyl-L-methionyl-L-threonyl-[protein] + CoA + H+  (cytosol)
   Genes: (S_promiscuus_M_contig5_14482_1) or (S_promiscuus_M_contig22_6409_1) or (S_promiscuus_M_contig1_574_1)

849. RXN-17872
   acetyl-CoA + an N-terminal L-methionyl-[transmembrane protein] -> an N-terminal Nα-acetyl-L-methionyl-[transmembrane protein] + CoA + H+  (cytosol)
   Genes: (S_promiscuus_M_contig6_16385_1) or (S_promiscuus_M_contig23_6911_1) or (S_promiscuus_M_contig36_11056_1) or (S_promiscuus_M_contig1_574_1)

850. RXN-19733
   acetyl-CoA + felinine -> N-acetylfelinine + CoA + H+  (cytosol)
   Genes: S_promiscuus_M_contig38_11511_1

851. Acetyl-CoA:N-acetylneuraminate 9-O-acetyltransferase
   N-acetylneuraminate + acetyl-CoA -> N-acetyl-9-O-acetylneuraminate + CoA  (cytosol)
   Genes: (S_promiscuus_M_contig28_8184_1) or (S_promiscuus_M_contig18_4234_1) or (S_promiscuus_M_contig56_15713_1)

852. TAT
   acetyl-CoA + an [α-tubuline]-L-lysine -> an [α-tubulin]-N6-acetyl-L-lysine + H+ + CoA  (cytosol)
   Genes: S_promiscuus_M_contig5_14314_1

853. 2-acylglycerol O-acyltransferase
   an acyl-CoA + a 2-acylglycerol -> a 1,2-diglyceride + CoA  (cytosol)
   Genes: (S_promiscuus_M_contig38_11531_1) or (S_promiscuus_M_contig2_5095_1) or (S_promiscuus_M_contig6_16029_1 and S_promiscuus_M_contig20_5754_1) or (S_promiscuus_M_contig15_3247_1) or (S_promiscuus_M_contig6_16029_1) or (S_promiscuus_M_contig19_4379_1) or (S_promiscuus_M_contig20_5754_1) or (S_promiscuus_M_contig2_5190_1) or (S_promiscuus_M_contig17_3835_1)

854. acyl-CoA:retinol O-acyltransferase
   all-trans-retinol + an acyl-CoA <-> an all-trans-retinyl ester + CoA  (cytosol)
   Genes: (S_promiscuus_M_contig17_3835_1) or (S_promiscuus_M_contig17_3842_1) or (S_promiscuus_M_contig15_3247_1) or (S_promiscuus_M_contig2_5095_1) or (S_promiscuus_M_contig20_5754_1) or (S_promiscuus_M_contig17_3865_1)

855. RXN-19427
   2-oleoylglycerol + an acyl-CoA -> a 1-acyl,2-oleoyl-sn-glycerol + CoA  (cytosol)
   Genes: (S_promiscuus_M_contig2_5095_1) or (S_promiscuus_M_contig38_11531_1) or (S_promiscuus_M_contig19_4379_1) or (S_promiscuus_M_contig20_5754_1) or (S_promiscuus_M_contig6_16029_1 and S_promiscuus_M_contig20_5754_1) or (S_promiscuus_M_contig6_16029_1) or (S_promiscuus_M_contig15_3247_1) or (S_promiscuus_M_contig17_3835_1) or (S_promiscuus_M_contig2_5190_1)

856. RXN-20352
   an acyl-CoA + sphingosine -> a sphingosine ceramide + CoA + H+  (cytosol)
   Genes: (S_promiscuus_M_contig24_7085_1) or (S_promiscuus_M_contig14_3082_1)

857. RXN-20403
   an acyl-CoA + a sphinga-4,8-dienine -> a (4E)-4-sphinga-4,8-dienine ceramide + CoA + H+  (cytosol)
   Genes: (S_promiscuus_M_contig24_7085_1) or (S_promiscuus_M_contig14_3082_1)

858. RXN-20404
   an acyl-CoA + (4E,8Z)-sphinga-4,8-dienine -> a (4E,8Z)-4-sphinga-4,8-dienine ceramide + CoA + H+  (cytosol)
   Genes: (S_promiscuus_M_contig24_7085_1) or (S_promiscuus_M_contig14_3082_1)

859. RXN-20405
   an acyl-CoA + (4E,8E)-sphinga-4,8-dienine -> a (4E,8E)-sphinga-4,8-dienine ceramide + CoA + H+  (cytosol)
   Genes: (S_promiscuus_M_contig24_7085_1) or (S_promiscuus_M_contig14_3082_1)

860. acyl-CoA:sphingosine N-acyltransferase
   an acyl-CoA + a sphingoid base -> a ceramide + CoA + H+  (cytosol)
   Genes: (S_promiscuus_M_contig24_7085_1) or (S_promiscuus_M_contig14_3082_1)

861. RXN-20165
   4-nitrocatecholsulfate + H2O -> 4-nitrocatechol + sulfate + H+  (cytosol)
   Genes: (S_promiscuus_M_contig27_7831_1) or (S_promiscuus_M_contig14_2900_1) or (S_promiscuus_M_contig26_7701_1) or (S_promiscuus_M_contig5_14988_1 and S_promiscuus_M_contig5_14483_1 and S_promiscuus_M_contig5_14989_1) or (S_promiscuus_M_contig5_14815_1) or (S_promiscuus_M_contig5_14990_1) or (S_promiscuus_M_contig14_2901_1 and S_promiscuus_M_contig14_2902_1 and S_promiscuus_M_contig5_14989_1 and S_promiscuus_M_contig14_2900_1 and S_promiscuus_M_contig5_14483_1 and S_promiscuus_M_contig3_8986_1 and S_promiscuus_M_contig5_14988_1 and S_promiscuus_M_contig14_2897_1 and S_promiscuus_M_contig27_7831_1 and S_promiscuus_M_contig27_7835_1)

862. RXN-20368
   myristoyl-CoA + sphinganine -> N-(myristoyl)-sphinganine + CoA + H+  (cytosol)
   Genes: (S_promiscuus_M_contig24_7085_1) or (S_promiscuus_M_contig14_3082_1)

863. RXN-20459
   S-adenosyl-L-methionine <-> (R)-S-adenosyl-L-methionine  (cytosol)

864. RXN-20505
   a 3-dehydrosphinganine + NADPH + H+ -> a sphinganine + NADP+  (cytosol)
   Genes: (S_promiscuus_M_contig21_6177_1) or (S_promiscuus_M_contig2_5013_1)

865. RXN-20515
   an N-stearoyl-phosphatidylethanolamine + H2O -> stearoyl ethanolamide + a phosphatidate + H+  (cytosol)
   Genes: S_promiscuus_M_contig22_6344_1

866. RXN-20517
   an N-oleoyl-phosphatidylethanolamine + H2O -> oleoyl ethanolamide + a phosphatidate + H+  (cytosol)
   Genes: S_promiscuus_M_contig22_6344_1

867. RXN-20518
   an N-linoleoyl-phosphatidylethanolamine + H2O -> linoleoyl ethanolamide + a phosphatidate + H+  (cytosol)
   Genes: S_promiscuus_M_contig22_6344_1

868. diacylglycerol cholinephosphotransferase
   an 1-acyl-2-arachidonoyl-sn-glycerol + CDP-choline -> a 1-acyl-2-arachidonoyl-phosphatidylcholine + CMP + H+  (cytosol)
   Genes: (S_promiscuus_M_contig20_5791_1) or (S_promiscuus_M_contig4_12414_1) or (S_promiscuus_M_contig46_13830_1) or (S_promiscuus_M_contig2_4990_1)

869. N-acylphosphatidylethanolamine-specific phospholipase D
   a 1-acyl-2-arachidonoyl-phosphatidylcholine + H2O -> a 1-acyl-2-arachidonoyl-sn-glycerol 3-phosphate + choline + H+  (cytosol)
   Genes: S_promiscuus_M_contig22_6344_1

870. RXN-20524
   CTP + a 1-acyl-2-arachidonoyl-sn-glycerol 3-phosphate + H+ -> a CDP-1-acyl-2-arachidonoyl-glycerol + diphosphate  (cytosol)
   Genes: (S_promiscuus_M_contig6_16334_1) or (S_promiscuus_M_contig20_5791_1) or (S_promiscuus_M_contig77_17784_1) or (S_promiscuus_M_contig11_1518_1) or (S_promiscuus_M_contig4_12414_1) or (S_promiscuus_M_contig11_1641_1) or (S_promiscuus_M_contig36_11056_1) or (S_promiscuus_M_contig3_8926_1)

871. RXN-20538
   1-stearoyl-2-arachidonoyl-sn-glycero-3-phospho-1D-myo-inositol 4,5-biphosphate + H2O -> 1-stearoyl-2-arachidonoyl-sn-glycerol + D-myo-inositol (1,4,5)-trisphosphate + H+  (cytosol)
   Genes: (S_promiscuus_M_contig8_18426_1) or (S_promiscuus_M_contig36_11049_1) or (S_promiscuus_M_contig13_2480_1) or (S_promiscuus_M_contig25_7340_1)

872. RXN-20549
   a 2-lyso-(N-acyl)ethanolamine plasmalogen + H2O -> a 1-O-(alk-1-enyl)-sn-3-phosphoglycerol + an N-acylethanolamine + H+  (cytosol)
   Genes: S_promiscuus_M_contig33_10544_1

873. RXN-20550
   an N-(acyl)ethanolamine plasmalogen + H2O -> a 2-acyl-1-Z-alk-1-enyl-sn-glycerol 3-phosphoate + an N-acylethanolamine + H+  (cytosol)
   Genes: S_promiscuus_M_contig22_6344_1

874. RXN-20557
   an sn-glycero-3-phospho-N-(acyl)ethanolamine + H2O -> an N-acylethanolamine + sn-glycerol 3-phosphate + H+  (cytosol)
   Genes: (S_promiscuus_M_contig39_11908_1) or (S_promiscuus_M_contig25_7407_1) or (S_promiscuus_M_contig17_3965_1 and S_promiscuus_M_contig15_3253_1 and S_promiscuus_M_contig17_3951_1 and S_promiscuus_M_contig17_3957_1 and S_promiscuus_M_contig20_5829_1 and S_promiscuus_M_contig9_19004_1 and S_promiscuus_M_contig25_7436_1 and S_promiscuus_M_contig38_11611_1 and S_promiscuus_M_contig17_3953_1 and S_promiscuus_M_contig10_1129_1 and S_promiscuus_M_contig17_3975_1 and S_promiscuus_M_contig17_3956_1 and S_promiscuus_M_contig20_5859_1 and S_promiscuus_M_contig17_3972_1 and S_promiscuus_M_contig15_3252_1 and S_promiscuus_M_contig15_3264_1 and S_promiscuus_M_contig15_3170_1 and S_promiscuus_M_contig26_7717_1 and S_promiscuus_M_contig36_11142_1 and S_promiscuus_M_contig15_3242_1 and S_promiscuus_M_contig7_17270_1 and S_promiscuus_M_contig17_3963_1 and S_promiscuus_M_contig17_3974_1 and S_promiscuus_M_contig17_3969_1)

875. RXN-20617
   a [histone H3]-L-lysine-9 + 3 S-adenosyl-L-methionine -> 3 S-adenosyl-L-homocysteine + a [histone H3] N6,N6,N6-trimethyl-L-lysine-9 + 3 H+  (cytosol)
   Genes: (S_promiscuus_M_contig34_10644_1) or (S_promiscuus_M_contig42_13218_1) or (S_promiscuus_M_contig5_14543_1) or (S_promiscuus_M_contig4_12112_1) or (S_promiscuus_M_contig3_8957_1) or (S_promiscuus_M_contig28_8214_1) or (S_promiscuus_M_contig4_12133_1) or (S_promiscuus_M_contig18_4127_1) or (S_promiscuus_M_contig21_6245_1) or (S_promiscuus_M_contig5_14308_1) or (S_promiscuus_M_contig4_12307_1) or (S_promiscuus_M_contig24_7087_1) or (S_promiscuus_M_contig8_18276_1) or (S_promiscuus_M_contig4_12128_1) or (S_promiscuus_M_contig2_4873_1) or (S_promiscuus_M_contig13_2437_1) or (S_promiscuus_M_contig5_14343_1) or (S_promiscuus_M_contig4_12132_1) or (S_promiscuus_M_contig4_12352_1) or (S_promiscuus_M_contig30_9772_1) or (S_promiscuus_M_contig28_8198_1) or (S_promiscuus_M_contig5_14306_1) or (S_promiscuus_M_contig20_5951_1) or (S_promiscuus_M_contig24_7052_1) or (S_promiscuus_M_contig3_9191_1) or (S_promiscuus_M_contig29_8400_1) or (S_promiscuus_M_contig9_18953_1) or (S_promiscuus_M_contig7_17315_1) or (S_promiscuus_M_contig36_11170_1) or (S_promiscuus_M_contig6_16350_1) or (S_promiscuus_M_contig5_14899_1) or (S_promiscuus_M_contig8_18034_1) or (S_promiscuus_M_contig5_14311_1) or (S_promiscuus_M_contig30_9642_1) or (S_promiscuus_M_contig32_10277_1 and S_promiscuus_M_contig32_10270_1) or (S_promiscuus_M_contig37_11352_1) or (S_promiscuus_M_contig3_8869_1) or (S_promiscuus_M_contig30_9774_1) or (S_promiscuus_M_contig5_14310_1 and S_promiscuus_M_contig5_14306_1 and S_promiscuus_M_contig5_14309_1 and S_promiscuus_M_contig5_14308_1 and S_promiscuus_M_contig5_14287_1 and S_promiscuus_M_contig5_14286_1) or (S_promiscuus_M_contig37_11351_1) or (S_promiscuus_M_contig30_9774_1 and S_promiscuus_M_contig30_9772_1 and S_promiscuus_M_contig30_9775_1) or (S_promiscuus_M_contig37_11382_1) or (S_promiscuus_M_contig52_15346_1) or (S_promiscuus_M_contig30_9774_1 and S_promiscuus_M_contig5_14543_1 and S_promiscuus_M_contig30_9775_1 and S_promiscuus_M_contig30_9772_1) or (S_promiscuus_M_contig11_1502_1) or (S_promiscuus_M_contig60_16652_1) or (S_promiscuus_M_contig15_3225_1) or (S_promiscuus_M_contig23_6882_1) or (S_promiscuus_M_contig5_14308_1 and S_promiscuus_M_contig5_14306_1) or (S_promiscuus_M_contig5_14287_1) or (S_promiscuus_M_contig5_14310_1) or (S_promiscuus_M_contig5_14309_1 and S_promiscuus_M_contig5_14286_1) or (S_promiscuus_M_contig30_9774_1 and S_promiscuus_M_contig30_9772_1) or (S_promiscuus_M_contig30_9773_1) or (S_promiscuus_M_contig52_15352_1) or (S_promiscuus_M_contig20_5949_1 and S_promiscuus_M_contig20_5951_1) or (S_promiscuus_M_contig37_11352_1 and S_promiscuus_M_contig37_11351_1) or (S_promiscuus_M_contig22_6362_1) or (S_promiscuus_M_contig42_13248_1) or (S_promiscuus_M_contig20_5871_1) or (S_promiscuus_M_contig52_15302_1) or (S_promiscuus_M_contig2_5643_1) or (S_promiscuus_M_contig38_11526_1) or (S_promiscuus_M_contig37_11383_1) or (S_promiscuus_M_contig20_5949_1) or (S_promiscuus_M_contig42_13116_1) or (S_promiscuus_M_contig5_14805_1) or (S_promiscuus_M_contig5_14361_1) or (S_promiscuus_M_contig39_11850_1) or (S_promiscuus_M_contig3_9477_1) or (S_promiscuus_M_contig8_18396_1) or (S_promiscuus_M_contig19_4552_1) or (S_promiscuus_M_contig36_11131_1) or (S_promiscuus_M_contig10_761_1 and S_promiscuus_M_contig5_14713_1 and S_promiscuus_M_contig89_18613_1 and S_promiscuus_M_contig49_14138_1 and S_promiscuus_M_contig35_10916_1 and S_promiscuus_M_contig13_2300_1 and S_promiscuus_M_contig89_18621_1) or (S_promiscuus_M_contig2_5372_1) or (S_promiscuus_M_contig26_7642_1) or (S_promiscuus_M_contig51_15168_1) or (S_promiscuus_M_contig9_18711_1) or (S_promiscuus_M_contig20_5751_1) or (S_promiscuus_M_contig37_11377_1 and S_promiscuus_M_contig37_11379_1)

876. RXN-20618
   3 S-adenosyl-L-methionine + a [histone H3]-L-lysine-27 -> a [histone H3] N6,N6,N6-trimethyl-L-lysine-27 + 3 H+ + 3 S-adenosyl-L-homocysteine  (cytosol)
   Genes: (S_promiscuus_M_contig24_7052_1) or (S_promiscuus_M_contig4_12132_1) or (S_promiscuus_M_contig37_11352_1) or (S_promiscuus_M_contig30_9642_1) or (S_promiscuus_M_contig24_7087_1) or (S_promiscuus_M_contig8_18034_1) or (S_promiscuus_M_contig42_13218_1) or (S_promiscuus_M_contig4_12352_1) or (S_promiscuus_M_contig29_8400_1) or (S_promiscuus_M_contig4_12112_1) or (S_promiscuus_M_contig32_10277_1 and S_promiscuus_M_contig32_10270_1) or (S_promiscuus_M_contig7_17315_1) or (S_promiscuus_M_contig18_4127_1) or (S_promiscuus_M_contig21_6245_1) or (S_promiscuus_M_contig5_14306_1) or (S_promiscuus_M_contig5_14543_1) or (S_promiscuus_M_contig28_8214_1) or (S_promiscuus_M_contig5_14899_1) or (S_promiscuus_M_contig6_16350_1) or (S_promiscuus_M_contig4_12128_1) or (S_promiscuus_M_contig3_8957_1) or (S_promiscuus_M_contig36_11170_1) or (S_promiscuus_M_contig36_11131_1) or (S_promiscuus_M_contig30_9774_1 and S_promiscuus_M_contig5_14543_1 and S_promiscuus_M_contig30_9775_1 and S_promiscuus_M_contig30_9772_1) or (S_promiscuus_M_contig10_761_1 and S_promiscuus_M_contig5_14713_1 and S_promiscuus_M_contig89_18613_1 and S_promiscuus_M_contig49_14138_1 and S_promiscuus_M_contig35_10916_1 and S_promiscuus_M_contig13_2300_1 and S_promiscuus_M_contig89_18621_1) or (S_promiscuus_M_contig28_8198_1) or (S_promiscuus_M_contig9_18953_1) or (S_promiscuus_M_contig8_18276_1) or (S_promiscuus_M_contig13_2437_1) or (S_promiscuus_M_contig60_16652_1) or (S_promiscuus_M_contig3_9191_1) or (S_promiscuus_M_contig2_5372_1) or (S_promiscuus_M_contig26_7642_1) or (S_promiscuus_M_contig51_15168_1) or (S_promiscuus_M_contig9_18711_1) or (S_promiscuus_M_contig20_5751_1) or (S_promiscuus_M_contig5_14309_1 and S_promiscuus_M_contig5_14286_1) or (S_promiscuus_M_contig5_14310_1) or (S_promiscuus_M_contig52_15352_1) or (S_promiscuus_M_contig5_14311_1) or (S_promiscuus_M_contig20_5951_1) or (S_promiscuus_M_contig2_4873_1) or (S_promiscuus_M_contig30_9774_1) or (S_promiscuus_M_contig5_14287_1) or (S_promiscuus_M_contig5_14308_1) or (S_promiscuus_M_contig34_10644_1) or (S_promiscuus_M_contig30_9772_1) or (S_promiscuus_M_contig4_12133_1) or (S_promiscuus_M_contig37_11377_1 and S_promiscuus_M_contig37_11379_1) or (S_promiscuus_M_contig20_5949_1) or (S_promiscuus_M_contig15_3225_1) or (S_promiscuus_M_contig4_12307_1) or (S_promiscuus_M_contig5_14343_1) or (S_promiscuus_M_contig3_8869_1) or (S_promiscuus_M_contig5_14310_1 and S_promiscuus_M_contig5_14306_1 and S_promiscuus_M_contig5_14309_1 and S_promiscuus_M_contig5_14308_1 and S_promiscuus_M_contig5_14287_1 and S_promiscuus_M_contig5_14286_1) or (S_promiscuus_M_contig37_11351_1) or (S_promiscuus_M_contig30_9774_1 and S_promiscuus_M_contig30_9772_1 and S_promiscuus_M_contig30_9775_1) or (S_promiscuus_M_contig37_11382_1) or (S_promiscuus_M_contig52_15346_1) or (S_promiscuus_M_contig11_1502_1) or (S_promiscuus_M_contig23_6882_1) or (S_promiscuus_M_contig5_14308_1 and S_promiscuus_M_contig5_14306_1) or (S_promiscuus_M_contig30_9774_1 and S_promiscuus_M_contig30_9772_1) or (S_promiscuus_M_contig38_11526_1) or (S_promiscuus_M_contig37_11383_1) or (S_promiscuus_M_contig30_9773_1) or (S_promiscuus_M_contig20_5949_1 and S_promiscuus_M_contig20_5951_1) or (S_promiscuus_M_contig37_11352_1 and S_promiscuus_M_contig37_11351_1) or (S_promiscuus_M_contig22_6362_1) or (S_promiscuus_M_contig42_13248_1) or (S_promiscuus_M_contig20_5871_1) or (S_promiscuus_M_contig52_15302_1) or (S_promiscuus_M_contig2_5643_1) or (S_promiscuus_M_contig42_13116_1) or (S_promiscuus_M_contig5_14805_1) or (S_promiscuus_M_contig5_14361_1) or (S_promiscuus_M_contig39_11850_1) or (S_promiscuus_M_contig3_9477_1) or (S_promiscuus_M_contig8_18396_1) or (S_promiscuus_M_contig19_4552_1)

877. RXN-20620
   3 S-adenosyl-L-methionine + a [histone H3]-L-lysine-79 -> 3 S-adenosyl-L-homocysteine + a [histone H3] N6,N6,N6-trimethyl-L-lysine-79 + 3 H+  (cytosol)
   Genes: (S_promiscuus_M_contig39_11850_1) or (S_promiscuus_M_contig3_8957_1) or (S_promiscuus_M_contig9_18953_1) or (S_promiscuus_M_contig28_8214_1) or (S_promiscuus_M_contig20_5949_1 and S_promiscuus_M_contig20_5951_1) or (S_promiscuus_M_contig8_18276_1) or (S_promiscuus_M_contig36_11170_1) or (S_promiscuus_M_contig30_9774_1 and S_promiscuus_M_contig5_14543_1 and S_promiscuus_M_contig30_9775_1 and S_promiscuus_M_contig30_9772_1) or (S_promiscuus_M_contig4_12133_1) or (S_promiscuus_M_contig3_9477_1) or (S_promiscuus_M_contig2_4873_1) or (S_promiscuus_M_contig6_16350_1) or (S_promiscuus_M_contig8_18396_1) or (S_promiscuus_M_contig7_17315_1) or (S_promiscuus_M_contig4_12352_1) or (S_promiscuus_M_contig29_8400_1) or (S_promiscuus_M_contig42_13218_1) or (S_promiscuus_M_contig8_18034_1) or (S_promiscuus_M_contig20_5951_1) or (S_promiscuus_M_contig30_9774_1 and S_promiscuus_M_contig30_9772_1 and S_promiscuus_M_contig30_9775_1) or (S_promiscuus_M_contig4_12307_1) or (S_promiscuus_M_contig4_12132_1) or (S_promiscuus_M_contig24_7052_1) or (S_promiscuus_M_contig20_5949_1) or (S_promiscuus_M_contig3_9191_1) or (S_promiscuus_M_contig18_4127_1) or (S_promiscuus_M_contig32_10277_1 and S_promiscuus_M_contig32_10270_1) or (S_promiscuus_M_contig4_12112_1) or (S_promiscuus_M_contig13_2437_1) or (S_promiscuus_M_contig15_3225_1) or (S_promiscuus_M_contig5_14899_1) or (S_promiscuus_M_contig28_8198_1) or (S_promiscuus_M_contig4_12128_1) or (S_promiscuus_M_contig37_11352_1) or (S_promiscuus_M_contig37_11383_1) or (S_promiscuus_M_contig5_14311_1) or (S_promiscuus_M_contig5_14308_1) or (S_promiscuus_M_contig30_9642_1) or (S_promiscuus_M_contig5_14306_1) or (S_promiscuus_M_contig21_6245_1) or (S_promiscuus_M_contig34_10644_1) or (S_promiscuus_M_contig5_14543_1) or (S_promiscuus_M_contig24_7087_1) or (S_promiscuus_M_contig30_9772_1) or (S_promiscuus_M_contig52_15346_1) or (S_promiscuus_M_contig19_4552_1) or (S_promiscuus_M_contig60_16652_1) or (S_promiscuus_M_contig30_9774_1) or (S_promiscuus_M_contig52_15352_1) or (S_promiscuus_M_contig36_11131_1) or (S_promiscuus_M_contig10_761_1 and S_promiscuus_M_contig5_14713_1 and S_promiscuus_M_contig89_18613_1 and S_promiscuus_M_contig49_14138_1 and S_promiscuus_M_contig35_10916_1 and S_promiscuus_M_contig13_2300_1 and S_promiscuus_M_contig89_18621_1) or (S_promiscuus_M_contig2_5372_1) or (S_promiscuus_M_contig26_7642_1) or (S_promiscuus_M_contig51_15168_1) or (S_promiscuus_M_contig9_18711_1) or (S_promiscuus_M_contig20_5751_1) or (S_promiscuus_M_contig5_14309_1 and S_promiscuus_M_contig5_14286_1) or (S_promiscuus_M_contig5_14310_1) or (S_promiscuus_M_contig5_14287_1) or (S_promiscuus_M_contig37_11377_1 and S_promiscuus_M_contig37_11379_1) or (S_promiscuus_M_contig5_14343_1) or (S_promiscuus_M_contig3_8869_1) or (S_promiscuus_M_contig5_14310_1 and S_promiscuus_M_contig5_14306_1 and S_promiscuus_M_contig5_14309_1 and S_promiscuus_M_contig5_14308_1 and S_promiscuus_M_contig5_14287_1 and S_promiscuus_M_contig5_14286_1) or (S_promiscuus_M_contig37_11351_1) or (S_promiscuus_M_contig37_11382_1) or (S_promiscuus_M_contig11_1502_1) or (S_promiscuus_M_contig23_6882_1) or (S_promiscuus_M_contig5_14308_1 and S_promiscuus_M_contig5_14306_1) or (S_promiscuus_M_contig30_9774_1 and S_promiscuus_M_contig30_9772_1) or (S_promiscuus_M_contig38_11526_1) or (S_promiscuus_M_contig30_9773_1) or (S_promiscuus_M_contig37_11352_1 and S_promiscuus_M_contig37_11351_1) or (S_promiscuus_M_contig22_6362_1) or (S_promiscuus_M_contig42_13248_1) or (S_promiscuus_M_contig20_5871_1) or (S_promiscuus_M_contig52_15302_1) or (S_promiscuus_M_contig2_5643_1) or (S_promiscuus_M_contig42_13116_1) or (S_promiscuus_M_contig5_14805_1) or (S_promiscuus_M_contig5_14361_1)